Organism: Tarenaya hassleriana
Source: MapMan bin assignment (PLAZA 5.0)

Genes assigned to this bin (31):
THA.LOC104798545, THA.LOC104798564, THA.LOC104798574, THA.LOC104798882, THA.LOC104799292, THA.LOC104799427, THA.LOC104799428, THA.LOC104799487, THA.LOC104804080, THA.LOC104806285, THA.LOC104806499, THA.LOC104806553, THA.LOC104806555, THA.LOC104806996, THA.LOC104809246, THA.LOC104809932, THA.LOC104810040, THA.LOC104810553, THA.LOC104810754, THA.LOC104810841, THA.LOC104811327, THA.LOC104813870, THA.LOC104814843, THA.LOC104815555, THA.LOC104815556,
THA.LOC104816188, THA.LOC104817706, THA.LOC104818078, THA.LOC104823412, THA.LOC104824699, THA.LOC104826976

MapMan bin: Protein modification > phosphorylation > TKL protein kinase superfamily > protein kinase (L-lectin)
Identifier: 18.4.1.19
Parent bin: Protein modification > phosphorylation > TKL protein kinase superfamily
